Organism: Rattus norvegicus (translated from human by orthology)
Evidence: text mining, prediction, high-throughput screens or automatic expansion of pathway diagrams; not curated as such by hand

Text-mined or predicted regulation:
1. Transcription factors without a cited paper, each regulates transcription of [this gene product]: A0A0G2JSI8, A0A8I5ZMQ8, Esr1, Foxa1, Hnf4a, Tfap2c, Tp53 [PAZAR, DoRothEA confidence D]

Target: Smtnl2
Identifier: D3ZUC1